AGORA2 Thermus scotoductus SA 01: Tryptophan metabolism
Organism: Thermus scotoductus SA 01
9 reactions and 11 genes.

- 2 Acetyl-CoA <=> Acetoacetyl-CoA + CoA in the cytosol. Acetyl Coenzyme A C-Acetyltransferase (EC 2.3.1.9), encoded by (TSC_RS06450 or TSC_RS04410 or TSC_RS03795 or TSC_RS06215) or (TSC_RS06450 or TSC_RS04410 or TSC_RS03795 or TSC_RS06215).
- chorismate + L-glutamine => anthranilate + L-glutamate + H+ + Pyruvate in the cytosol. anthranilate synthase (EC 4.1.3.27), encoded by TSC_RS11120 and TSC_RS11125.
- anthranilate + 5-Phospho-alpha-D-ribose 1-diphosphate => Diphosphate + N-(5-Phospho-D-ribosyl)anthranilate in the cytosol. anthranilate phosphoribosyltransferase (EC 2.4.2.18), encoded by TSC_RS11115.
- N-(5-Phospho-D-ribosyl)anthranilate <=> 1-(2-Carboxyphenylamino)-1-deoxy-D-ribulose 5-phosphate in the cytosol. phosphoribosylanthranilate isomerase (EC 5.3.1.24), encoded by TSC_RS10570.
- 1-(2-Carboxyphenylamino)-1-deoxy-D-ribulose 5-phosphate + H+ => C-(3-Indolyl)-glycerol 3-phosphate + CO2 + H2O in the cytosol. indole-3-glycerol-phosphate synthase (EC 4.1.1.48), encoded by TSC_RS07345.
- C-(3-Indolyl)-glycerol 3-phosphate + L-serine => Glyceraldehyde 3-phosphate + H2O + L-tryptophan in the cytosol. tryptophan synthase (indoleglycerol phosphate) (EC 4.2.1.20), encoded by TSC_RS08780 and TSC_RS08785.
- C-(3-Indolyl)-glycerol 3-phosphate <=> Glyceraldehyde 3-phosphate + Indole in the cytosol. (1S,2R)-1-C-(indol-3-yl)glycerol 3-phosphate (EC 4.2.1.20), encoded by TSC_RS08785 and TSC_RS08780.
- Indole + L-serine => H2O + L-tryptophan in the cytosol. tryptophan synthase (indole) (EC 4.2.1.122, 4.2.1.20), encoded by TSC_RS08785 and TSC_RS08780.
- chorismate + Ammonium => anthranilate + H2O + H+ + Pyruvate in the cytosol. anthranilate synthase 2 (EC 4.1.3.27), encoded by TSC_RS11125 and TSC_RS11120.

Genes: TSC_RS06450, TSC_RS04410, TSC_RS03795, TSC_RS06215, TSC_RS11115, TSC_RS11120, TSC_RS11125, TSC_RS07345, TSC_RS10570, TSC_RS08780, TSC_RS08785